Lipopolysaccharide biosynthesis in Psychrobacter piechaudii

Class: Bacterial outer membrane biogenesis. Proteins placed by automatic annotation (unreviewed entries).

Member: 3-deoxy-8-phosphooctulonate synthase (EC 2.5.1.55). Genes: kdsA (A1232T_01154, A0A1R4GSJ5)
  D-arabinose 5-phosphate + phosphoenolpyruvate + H2O = 3-deoxy-alpha-D-manno-2-octulosonate-8-phosphate + phosphate [RHEA:14053]
Member: Kdo2-lipid IVA acyltransferase (EC 2.3.1.241). Genes: htrB_1 (A1232T_00033, A0A1R4G9A8)
  an alpha-Kdo-(2->4)-alpha-Kdo-(2->6)-lipid IVA + a fatty acyl-[ACP] = an alpha-Kdo-(2->4)-alpha-Kdo-(2->6)-(acyl)-lipid IVA + holo-[ACP] [RHEA:69396]
